Organism: Oryza brachyantha
Source: MapMan bin assignment (PLAZA 5.0)

Genes assigned to this bin (7):
- LOC102710559 (subtilisin-like protease SBT1.4)
- OB05G25620
- OB01G47320
- OB04G29350
- OB09G18290
- OB03G20330
- OB03G13380

MapMan bin: Protein homeostasis > proteolysis > serine-type peptidase activities > S8-class protease (subtilisin) families > protease (SBT1)
Identifier: 19.4.2.1.1
Parent bin: Protein homeostasis > proteolysis > serine-type peptidase activities > S8-class protease (subtilisin) families
